XMP biosynthesis via de novo pathway in Cellulomonas uda

Class: Purine metabolism. Proteins placed by automatic annotation (unreviewed entries).

Sub-pathway: XMP from IMP
Step 1 of 1: IMP dehydrogenase (EC 1.1.1.205). Genes: guaB (CUD01_27610, A0A4Y3KE76)
  IMP + NAD(+) + H2O = XMP + NADH + H(+) [RHEA:11708]
